MapMan bin: Vesicle trafficking > autophagosome formation > expansion > membrane shuttling > ATG9-2-18 membrane-recruiting complex > component *(ATG2)
Species: Solanum tuberosum
Database: MapMan bin assignment (Mercator4 v7, UniTato)
Identifier: 22.9.3.6.1.2
Parent bin: Vesicle trafficking > autophagosome formation > expansion > membrane shuttling > ATG9-2-18 membrane-recruiting complex

Genes assigned to this bin (1):
- Soltu.DM.01G047690
